# Redox homeostasis > thiol-based redox regulation > thioredoxin activities > atypical thioredoxin (ACHT)

Organism: Solanum tuberosum
Source: MapMan bin assignment (PLAZA 5.0)

Genes assigned to this bin (6):
- LOC102591517 (thioredoxin-like 2-1, chloroplastic)
- LOC102593474 (thioredoxin-like 1-1, chloroplastic)
- LOC102593001 (thioredoxin-like 2, chloroplastic)
- LOC102583325 (thioredoxin-like 1-1, chloroplastic)
- LOC102604077 (thioredoxin-like 1-1, chloroplastic)
- LOC102596305 (thioredoxin-like 1-2, chloroplastic)

Identifier: 10.4.3.5
Parent bin: Redox homeostasis > thiol-based redox regulation > thioredoxin activities
